UMP biosynthesis via salvage pathway in Penicillium decumbens

Class: Pyrimidine metabolism. Proteins placed by automatic annotation (unreviewed entries).

Sub-pathway: UMP from uridine
Step 1 of 1: uridine/cytidine kinase (EC 2.7.1.48). Genes: PENDEC_c037G02804 (A0A1V6NRK4)
  uridine + ATP = UMP + ADP + H(+) [RHEA:16825]
  cytidine + ATP = CMP + ADP + H(+) [RHEA:24674]
